Pyridoxal 5'-phosphate salvage in Sphingobacterium paucimobilis HER1398

Class: Cofactor metabolism. Proteins placed by automatic annotation (unreviewed entries).

Sub-pathway: pyridoxal 5'-phosphate from pyridoxine 5'-phosphate
Step 1 of 1: pyridoxal 5'-phosphate synthase (EC 1.4.3.5). Genes: pdxH (M472_13310, U2J471)
  pyridoxine 5'-phosphate + O2 = pyridoxal 5'-phosphate + H2O2 [RHEA:15149]
  pyridoxamine 5'-phosphate + O2 + H2O = pyridoxal 5'-phosphate + H2O2 + NH4(+) [RHEA:15817]
